EMBL GEMs Cruoricaptor ignavus DSM 25479: Glutamate metabolism
Organism: Cruoricaptor ignavus DSM 25479
5 reactions and 4 genes.
The model file names no subsystems; reactions are grouped by the subsystem or pathway that their identifiers have in BiGG, VMH, KEGG or MetaCyc, so a group may be only a fragment of its pathway.

- L-Glutamine + H2O => L-Glutamate + Ammonium in the periplasm. Glutaminase (EC 6.3.5.5), encoded by WP_073177226.1 or WP_073177694.1.
- ATP + L-Glutamate + Ammonium => ADP + L-Glutamine + H+ + Phosphate in the cytosol. Glutamine synthetase (EC 6.3.1.2), encoded by WP_073179075.1.
- L-Glutamine + H2O => L-Glutamate + Ammonium in the cytosol. Glutaminase (EC 6.3.5.5), encoded by WP_073177694.1.
- L-Glutamate + H2O + NAD+ => 2-Oxoglutarate + H+ + NADH + Ammonium in the cytosol. Glutamate dehydrogenase  NAD (EC 1.4.1.4), encoded by WP_073177936.1.
- L-Glutamate + H2O + NADP+ <=> 2-Oxoglutarate + H+ + NADPH + Ammonium in the cytosol. Glutamate dehydrogenase (NADP) (EC 1.4.1.4), encoded by WP_073177936.1.

Genes: WP_073179075.1, WP_073177936.1, WP_073177694.1, WP_073177226.1